Carbohydrate-active enzymes of one genome, by CAZy family (locus or protein name [GenBank protein]).
Glycoside Hydrolases (GH) in 57 proteins; GlycosylTransferases (GT) in 31 proteins; Carbohydrate Esterases (CE) in 12 proteins; Carbohydrate-Binding Modules (CBM) in 6 proteins

GH1
  JJC16_02465 [UDN51573.1]
  JJC16_15355 [UDN50706.1]
  JJC16_15340 [UDN50703.1]
  JJC16_15385 (AscB) [UDN50712.1]
  JJC16_15425 [UDN50719.1]
  JJC16_17650 [UDN51118.1]
  JJC16_15950 (AscB) [UDN50811.1]
  JJC16_04165 [UDN51878.1]
  JJC16_13960 [UDN52929.1]
  JJC16_15485 [UDN50729.1]
  JJC16_14980 [UDN50639.1]
  JJC16_15235 (AscB) [UDN50683.1]
  JJC16_15230 [UDN50682.1]
  JJC16_15110 [UDN50660.1]
GH4
  JJC16_03100 [UDN51685.1]
  JJC16_04390 [UDN51918.1]
  JJC16_06605 [UDN52891.1]
  JJC16_14905 [UDN50625.1]
  JJC16_12495 [UDN50182.1]
  JJC16_14355 [UDN50528.1]
GH5
  JJC16_00485 [UDN51249.1]
  JJC16_12635 [UDN50207.1]
GH13
  JJC16_03375 [UDN51736.1]
  JJC16_04500 [UDN51938.1]
  JJC16_15210 [UDN50678.1]
  JJC16_12430 [UDN50169.1]
  JJC16_14375 (TreC) [UDN50532.1]
GH18
  JJC16_07300 [UDN52443.1]
GH23
  JJC16_05210 [UDN52061.1]
  JJC16_01710 [UDN51435.1]
GH31
  JJC16_14960 [UDN50635.1]
  JJC16_14975 (YicI) [UDN50638.1]
GH32
  JJC16_09245 [UDN52775.1]
GH38
  JJC16_03370 [UDN51735.1]
  JJC16_12770 (MngB) [UDN50229.1]
  JJC16_14675 [UDN50585.1]
  JJC16_15140 (MngB) [UDN50666.1]
GH43+CBM91
  JJC16_00490 [UDN51250.1]
GH63
  JJC16_14385 [UDN50534.1]
GH65
  JJC16_15420 [UDN50718.1]
  JJC16_09640 [UDN52913.1]
  JJC16_10820 [UDN49872.1]
GH73
  JJC16_04840 [UDN51997.1]
  JJC16_06420 (AcD) [UDN52292.1]
  JJC16_10815 [UDN49871.1]
GH78
  JJC16_09610 [UDN52845.1]
GH106
  JJC16_03150 [UDN51694.1]
GH123
  JJC16_12640 [UDN50208.1]
GH130
  JJC16_12440 [UDN50171.1]
GH140
  JJC16_14990 [UDN50641.1]
GH170
  JJC16_17965 [UDN51173.1]
  JJC16_14850 [UDN50616.1]
GH190
  JJC16_02960 (SleC) [UDN51658.1]
GHnc
  JJC16_18985 [UDN53124.1]
  JJC16_10840 [UDN49875.1]
GT2
  JJC16_16575 [UDN50930.1]
  JJC16_01780 [UDN51449.1]
  JJC16_05630 [UDN52141.1]
  JJC16_01790 [UDN51451.1]
  JJC16_13750 [UDN50413.1]
  JJC16_13875 [UDN50436.1]
  JJC16_13765 [UDN50416.1]
  JJC16_13865 [UDN50434.1]
  JJC16_13890 [UDN50439.1]
  JJC16_13745 [UDN50412.1]
  JJC16_13870 [UDN50435.1]
  JJC16_13845 [UDN50431.1]
  JJC16_13755 [UDN50414.1]
  JJC16_14505 [UDN50557.1]
  JJC16_12630 [UDN50206.1]
GT4
  JJC16_01785 [UDN51450.1]
  JJC16_04290 [UDN51901.1]
  JJC16_13735 [UDN50410.1]
GT5
  JJC16_04490 (GlgA) [UDN51936.1]
GT28
  JJC16_06635 [UDN52892.1]
  JJC16_13150 (MurG) [UDN52926.1]
  JJC16_00185 [UDN51236.1]
  JJC16_13495 [UDN50363.1]
GT32
  JJC16_13775 [UDN50418.1]
GT35
  JJC16_04495 [UDN51937.1]
GT51
  JJC16_03995 [UDN51844.1]
  JJC16_11930 [UDN50075.1]
GT108
  JJC16_12425 [UDN50168.1]
GT119
  JJC16_13155 (SpovE) [UDN50302.1]
  JJC16_05320 (RodA) [UDN52081.1]
GT125
  JJC16_13770 [UDN50417.1]
CE4
  JJC16_07950 [UDN52558.1]
  JJC16_07355 [UDN52452.1]
  JJC16_07740 [UDN52521.1]
  JJC16_07280 (PdaA) [UDN52439.1]
  JJC16_06500 [UDN52305.1]
  JJC16_16170 [UDN50851.1]
  JJC16_16215 [UDN50860.1]
  JJC16_12925 [UDN50259.1]
  JJC16_13465 (PdaA) [UDN50358.1]
  JJC16_13490 [UDN50362.1]
CE9
  JJC16_04735 (NagA) [UDN51981.1]
  JJC16_17095 (NagA) [UDN51014.1]
CBM34+GH13
  JJC16_10830 [UDN49874.1]
CBM48+GH13
  JJC16_12570 [UDN50196.1]
CBM50
  JJC16_07135 [UDN52416.1]
  JJC16_05990 [UDN52210.1]
  JJC16_17580 [UDN51108.1]

Together, these records describe Clostridioides sp. ES-S-0107-01.